# Sulfur metabolism - Natronosporangium hydrolyticum
KEGG pathway nhy00920
Organism: Natronosporangium hydrolyticum (Prokaryotes > Bacteria > Actinomycetota > Natronosporangium)
Genes are placed on KEGG's reference pathway by orthology. The organism may not use every step.
Only part of this genome's gene assignments is listed here.
Class: Metabolism > Energy metabolism

Assimilatory sulfate reduction, sulfate => H2S (module M00176, partly present)
(1) Sulfate <=> Adenylyl sulfate. ATP + Sulfate <=> Diphosphate + Adenylyl sulfate (R00529, EC 2.7.7.4). Catalysed by sulfate adenylyltransferase subunit 1: JQS43_03595; sulfate adenylyltransferase subunit 2: cysD (JQS43_03590); sulfate adenylyltransferase: cysC (JQS43_02690).
(2) Adenylyl sulfate => 3'-Phosphoadenylyl sulfate. Reaction R00509.
(3) 3'-Phosphoadenylyl sulfate => Sulfite. Thioredoxin + 3'-Phosphoadenylyl sulfate <=> Thioredoxin disulfide + Sulfite + Adenosine 3',5'-bisphosphate (R02021, EC 1.8.4.8). Catalysed by phosphoadenosine phosphosulfate reductase: JQS43_04970.
(4) Sulfite <=> Hydrogen sulfide. Hydrogen sulfide + 6 Oxidized ferredoxin + 3 H2O <=> Sulfite + 6 Reduced ferredoxin + 6 H+ (R00859, EC 1.8.7.1). Catalysed by sulfite reductase (ferredoxin): JQS43_04965.

Further reactions
* O-Acetyl-L-serine + Hydrogen sulfide => L-Cysteine. O-Acetyl-L-serine + Hydrogen sulfide <=> L-Cysteine + Acetate (R00897, EC 2.5.1.47). Catalysed by cysteine synthase: JQS43_00605.
* Thiosulfate => Tetrathionate. 2 Thiosulfate + Decylubiquinone <=> Tetrathionate + Decylubiquinol (R07177, EC 1.8.5.2). Catalysed by thiosulfate dehydrogenase (quinone) large subunit: JQS43_19560, JQS43_19615.
* 3'-Phosphoadenylyl sulfate => Adenylyl sulfate. 3'-Phosphoadenylyl sulfate + H2O <=> Adenylyl sulfate + Orthophosphate (R00508, EC 3.1.3.7). Catalysed by 3'(2'), 5'-bisphosphate nucleotidase: JQS43_03585; bifunctional oligoribonuclease and PAP phosphatase NrnA: JQS43_18015.
* O-Succinyl-L-homoserine + Hydrogen sulfide => Succinate + L-Homocysteine. O-Succinyl-L-homoserine + Hydrogen sulfide <=> L-Homocysteine + Succinate (R01288, EC 2.5.1.48). Catalysed by cystathionine gamma-synthase: JQS43_20785.
* Thiosulfate => Sulfite. Thiosulfate + Cyanide ion <=> Sulfite + Thiocyanate (R01931, EC 2.8.1.1). Catalysed by thiosulfate/3-mercaptopyruvate sulfurtransferase: JQS43_17345, JQS43_24075.
* Alkanesulfonate => Sulfite. Alkanesulfonate + Reduced FMN + Oxygen <=> Aldehyde + FMN + Sulfite + H2O (R07210, EC 1.14.14.5). Catalysed by FMN reductase: JQS43_23505.
* Methanesulfonic acid => Sulfite. Methanesulfonic acid + Reduced FMN + Oxygen <=> FMN + Sulfite + H2O + Formaldehyde (R10206, EC 1.14.14.34, 1.14.14.5). Catalysed by FMN reductase: JQS43_23505.
